Glycine biosynthesis in Maribacter litoralis

Class: Amino-acid biosynthesis. Proteins placed by automatic annotation (unreviewed entries).

Sub-pathway: glycine from L-serine
Step 1 of 1: glycine hydroxymethyltransferase (EC 2.1.2.1). Genes: glyA (MARI151_60637, A0A653XMR6)
  (6R)-5,10-methylene-5,6,7,8-tetrahydrofolate + glycine + H2O = (6S)-5,6,7,8-tetrahydrofolate + L-serine [RHEA:15481]
